Organism: Planobispora rosea. Proteins placed by automatic annotation (unreviewed entries).

Sub-pathway: CO(2) and NH(3) from urea (urease route)
Step 1 of 1: urease (EC 3.5.1.5). Genes: ureA (Pro02_05700, A0A8J3RUQ1), ureB (Pro02_05710, A0A8J3RVV4), ureC (Pro02_05720, A0A8J3RZ70), ureC2 (Pro02_15410, A0A8J3WBN5), ureAB (Pro02_15400, A0A8J3WBT5)
  urea + 2 H2O + H(+) = hydrogencarbonate + 2 NH4(+) [RHEA:20557]

Pathway: urea degradation (nitrogen metabolism) in Planobispora rosea.
